Organism: Varanus komodoensis. Proteins placed by automatic annotation (unreviewed entries).

Member: phosphatidylinositol-4,5-bisphosphate 3-kinase (EC 2.7.1.153). Genes: ENSVKKG00000013987.1 (A0A8D2LFJ8)
  a 1,2-diacyl-sn-glycero-3-phospho-(1D-myo-inositol-4,5-bisphosphate) + ATP = a 1,2-diacyl-sn-glycero-3-phospho-(1D-myo-inositol-3,4,5-trisphosphate) + ADP + H(+) [RHEA:21292]
Member: phosphatidylinositol-4,5-bisphosphate 3-kinase (EC 2.7.1.153); non-specific serine/threonine protein kinase (EC 2.7.11.1); phosphatidylinositol 3-kinase (EC 2.7.1.137); phosphatidylinositol-4-phosphate 3-kinase (EC 2.7.1.154). Genes: PIK3CG (A0A8D2Q950)
  a 1,2-diacyl-sn-glycero-3-phospho-(1D-myo-inositol-4,5-bisphosphate) + ATP = a 1,2-diacyl-sn-glycero-3-phospho-(1D-myo-inositol-3,4,5-trisphosphate) + ADP + H(+) [RHEA:21292]
  L-seryl-[protein] + ATP = O-phospho-L-seryl-[protein] + ADP + H(+) [RHEA:17989]
  a 1,2-diacyl-sn-glycero-3-phospho-(1D-myo-inositol) + ATP = a 1,2-diacyl-sn-glycero-3-phospho-(1D-myo-inositol-3-phosphate) + ADP + H(+) [RHEA:12709]
  a 1,2-diacyl-sn-glycero-3-phospho-(1D-myo-inositol 4-phosphate) + ATP = a 1,2-diacyl-sn-glycero-3-phospho-(1D-myo-inositol-3,4-bisphosphate) + ADP + H(+) [RHEA:18373]
Member: phosphatidylinositol-4,5-bisphosphate 3-kinase (EC 2.7.1.153); non-specific serine/threonine protein kinase (EC 2.7.11.1). Genes: PIK3CB (A0A8D2Q3I6)
  a 1,2-diacyl-sn-glycero-3-phospho-(1D-myo-inositol-4,5-bisphosphate) + ATP = a 1,2-diacyl-sn-glycero-3-phospho-(1D-myo-inositol-3,4,5-trisphosphate) + ADP + H(+) [RHEA:21292]
  L-seryl-[protein] + ATP = O-phospho-L-seryl-[protein] + ADP + H(+) [RHEA:17989]
  1-octadecanoyl-2-(5Z,8Z,11Z,14Z)-eicosatetraenoyl-sn-glycero-3-phospho-1D-myo-inositol 4,5-bisphosphate + ATP = 1-octadecanoyl-2-(5Z,8Z,11Z,14Z-eicosatetraenoyl)-sn-glycero-3-phospho-(1D-myo-inositol 3,4,5-triphosphate) + ADP + H(+) [RHEA:43396]
Member: phosphatidylinositol-4,5-bisphosphate 3-kinase (EC 2.7.1.153); non-specific serine/threonine protein kinase (EC 2.7.11.1); phosphatidylinositol 3-kinase (EC 2.7.1.137). Genes: PIK3CA (A0A8D2L844)
  a 1,2-diacyl-sn-glycero-3-phospho-(1D-myo-inositol-4,5-bisphosphate) + ATP = a 1,2-diacyl-sn-glycero-3-phospho-(1D-myo-inositol-3,4,5-trisphosphate) + ADP + H(+) [RHEA:21292]
  L-seryl-[protein] + ATP = O-phospho-L-seryl-[protein] + ADP + H(+) [RHEA:17989]
  1-octadecanoyl-2-(5Z,8Z,11Z,14Z)-eicosatetraenoyl-sn-glycero-3-phospho-1D-myo-inositol 4,5-bisphosphate + ATP = 1-octadecanoyl-2-(5Z,8Z,11Z,14Z-eicosatetraenoyl)-sn-glycero-3-phospho-(1D-myo-inositol 3,4,5-triphosphate) + ADP + H(+) [RHEA:43396]
  a 1,2-diacyl-sn-glycero-3-phospho-(1D-myo-inositol) + ATP = a 1,2-diacyl-sn-glycero-3-phospho-(1D-myo-inositol-3-phosphate) + ADP + H(+) [RHEA:12709]
  1,2-dioctanoyl-sn-glycero-3-phospho-(1D-myo-inositol-4,5-bisphosphate) + ATP = 1,2-dioctanoyl-sn-glycero-3-phospho-(1D-myo-inositol-3,4,5-trisphosphate) + ADP + H(+) [RHEA:55632]
Member: phosphatidylinositol-4,5-bisphosphate 3-kinase (EC 2.7.1.153). Genes: PIK3CB (A0A8D2L4A8)
  a 1,2-diacyl-sn-glycero-3-phospho-(1D-myo-inositol-4,5-bisphosphate) + ATP = a 1,2-diacyl-sn-glycero-3-phospho-(1D-myo-inositol-3,4,5-trisphosphate) + ADP + H(+) [RHEA:21292]
  1-octadecanoyl-2-(5Z,8Z,11Z,14Z)-eicosatetraenoyl-sn-glycero-3-phospho-1D-myo-inositol 4,5-bisphosphate + ATP = 1-octadecanoyl-2-(5Z,8Z,11Z,14Z-eicosatetraenoyl)-sn-glycero-3-phospho-(1D-myo-inositol 3,4,5-triphosphate) + ADP + H(+) [RHEA:43396]
Member: phosphatidylinositol-4,5-bisphosphate 3-kinase (EC 2.7.1.153); phosphatidylinositol 3-kinase (EC 2.7.1.137). Genes: ENSVKKG00000006421.1 (A0A8D2J434)
  a 1,2-diacyl-sn-glycero-3-phospho-(1D-myo-inositol-4,5-bisphosphate) + ATP = a 1,2-diacyl-sn-glycero-3-phospho-(1D-myo-inositol-3,4,5-trisphosphate) + ADP + H(+) [RHEA:21292]
  1-octadecanoyl-2-(5Z,8Z,11Z,14Z)-eicosatetraenoyl-sn-glycero-3-phospho-1D-myo-inositol 4,5-bisphosphate + ATP = 1-octadecanoyl-2-(5Z,8Z,11Z,14Z-eicosatetraenoyl)-sn-glycero-3-phospho-(1D-myo-inositol 3,4,5-triphosphate) + ADP + H(+) [RHEA:43396]
  a 1,2-diacyl-sn-glycero-3-phospho-(1D-myo-inositol) + ATP = a 1,2-diacyl-sn-glycero-3-phospho-(1D-myo-inositol-3-phosphate) + ADP + H(+) [RHEA:12709]

Pathway: phosphatidylinositol phosphate biosynthesis (phospholipid metabolism) in Varanus komodoensis.
